# Chromatin organisation > histone chaperone activities > HIRA histone chaperone complex

Organism: Triticum dicoccoides
Source: MapMan bin assignment (PLAZA 5.0)

Chromatin organisation > histone chaperone activities > HIRA histone chaperone complex > component HIRA (2):
- LOC119287175 (protein HIRA)
- LOC119294510 (protein HIRA-like)

Chromatin organisation > histone chaperone activities > HIRA histone chaperone complex > component UBN (4):
- TRIDC3BG064940
- LOC119280129 (ubinuclein-1-like)
- TRIDC3AG057880
- LOC119350512 (ubinuclein-1-like)

Chromatin organisation > histone chaperone activities > HIRA histone chaperone complex > component CABIN1 (2):
TRIDC4AG043970, TRIDC4BG004810

Identifier: 12.2.3
Parent bin: Chromatin organisation > histone chaperone activities
Child terms with annotated genes: Chromatin organisation > histone chaperone activities > HIRA histone chaperone complex > component HIRA (2); Chromatin organisation > histone chaperone activities > HIRA histone chaperone complex > component UBN (4); Chromatin organisation > histone chaperone activities > HIRA histone chaperone complex > component CABIN1 (2)
